# Aminobenzoate degradation - Methylocella silvestris
KEGG pathway msl00627
Organism: Methylocella silvestris (Prokaryotes > Bacteria > Alphaproteobacteria > Methylocella)
Projected from a reference pathway through KEGG orthologs, so not all of it need apply to this organism.
Class: Metabolism > Xenobiotics biodegradation and metabolism

## Reactions
- Anthranilate => Catechol. Anthranilate + Oxygen + NADH + H+ <=> Catechol + Ammonia + CO2 + NAD+ (R00823, EC 1.14.12.1). Catalysed by anthranilate 1,2-dioxygenase large subunit: Msil_1468; anthranilate 1,2-dioxygenase small subunit: Msil_1469.
- Anthranilate => Catechol. Anthranilate + Oxygen + NADPH + H+ <=> Catechol + Ammonia + CO2 + NADP+ (R00825, EC 1.14.12.1). Catalysed by anthranilate 1,2-dioxygenase large subunit: Msil_1468; anthranilate 1,2-dioxygenase small subunit: Msil_1469.
- Benzoyl phosphate => Benzoate. Benzoyl phosphate + H2O <=> Benzoate + Orthophosphate (R01421, EC 3.6.1.7). Catalysed by acylphosphatase: Msil_0085, Msil_0883.
- 4-Hydroxyphenylglyoxylate => 4-Hydroxybenzaldehyde. 4-Hydroxyphenylglyoxylate <=> 4-Hydroxybenzaldehyde + CO2 (R02672, EC 4.1.1.7). Catalysed by benzoylformate decarboxylase: Msil_2941.
- alpha-Oxo-benzeneacetic acid => Benzaldehyde. alpha-Oxo-benzeneacetic acid <=> Benzaldehyde + CO2 (R01764, EC 4.1.1.7). Catalysed by benzoylformate decarboxylase: Msil_2941.
- Nitrobenzene => Catechol. Nitrobenzene + Oxygen + NADH + H+ <=> Catechol + Nitrite + NAD+ (R07706, EC 1.14.12.23). Catalysed by naphthalene 1,2-dioxygenase ferredoxin component: Msil_1467.
- Benzonitrile => Benzoate. Benzonitrile + 2 H2O <=> Benzoate + Ammonia (R05591, EC 3.5.5.1). Catalysed by nitrilase: Msil_1992.
- Benzonitrile => Benzamide. Benzonitrile + H2O <=> Benzamide (R05596, EC 4.2.1.84). Catalysed by nitrile hydratase subunit alpha: Msil_3460; nitrile hydratase subunit beta: Msil_3459.
- 3-Hydroxy-5-oxohexanoate => 3-Hydroxy-5-oxohexanoyl-CoA. 3-Hydroxy-5-oxohexanoate + Acetyl-CoA <=> 3-Hydroxy-5-oxohexanoyl-CoA + Acetate (R07832, EC 2.8.3.8). Catalysed by acetate CoA/acetoacetate CoA-transferase alpha subunit: Msil_1855; acetate CoA/acetoacetate CoA-transferase beta subunit: Msil_1856.
